A KEGG organism pathway
Organism: Carassius gibelio (silver crucian carp) (Eukaryotes > Animals > Fishes > Cypriniformes)
The steps and any description are KEGG's general ones. This genome's genes are matched to them by orthology.

[Reaction sequence 1]
Step 1: D-Fructose 6-phosphate => D-Glucosamine 6-phosphate. L-Glutamine + D-Fructose 6-phosphate <=> L-Glutamate + D-Glucosamine 6-phosphate (R00768, EC 2.6.1.16). Catalysed by glutamine---fructose-6-phosphate transaminase (isomerizing): 127941643, 127963746, 127986281, 128018190.
Step 2: D-Glucosamine 6-phosphate => N-Acetyl-D-glucosamine 6-phosphate. Acetyl-CoA + D-Glucosamine 6-phosphate <=> CoA + N-Acetyl-D-glucosamine 6-phosphate (R02058, EC 2.3.1.4). Catalysed by glucosamine-phosphate N-acetyltransferase: 127933536, gnpnat1 (127976574).
Step 3: N-Acetyl-D-glucosamine 6-phosphate <=> N-Acetyl-alpha-D-glucosamine 1-phosphate (R08193, EC 5.4.2.3). Catalysed by phosphoacetylglucosamine mutase: 127956875, 127977724.
Step 4: N-Acetyl-alpha-D-glucosamine 1-phosphate => UDP-N-acetyl-alpha-D-glucosamine. UTP + N-Acetyl-alpha-D-glucosamine 1-phosphate <=> Diphosphate + UDP-N-acetyl-alpha-D-glucosamine (R00416, EC 2.7.7.23). Catalysed by UDP-N-acetylglucosamine/UDP-N-acetylgalactosamine diphosphorylase: 127957374, 127960104, uap1 (128015676), 128007332.

[Reaction sequence 2]
Step 1: alpha-D-Glucose => alpha-D-Glucose 6-phosphate. ATP + alpha-D-Glucose <=> ADP + alpha-D-Glucose 6-phosphate (R01786, EC 2.7.1.1, 2.7.1.2). Catalysed by hexokinase: 127970613, 127957204, hk2 (128013740), hkdc1 (128026254), 128026255; glucokinase: 127964237, 128018420.
Step 2: alpha-D-Glucose 6-phosphate <=> D-Glucose 1-phosphate. D-Glucose 1-phosphate <=> alpha-D-Glucose 6-phosphate (R00959, EC 5.4.2.2). Catalysed by phosphoglucomutase: 127960166, 128015626, 128025472; phosphoglucomutase / phosphopentomutase: 127965111, 127948819.
Step 3: D-Glucose 1-phosphate <=> UDP-glucose. UTP + D-Glucose 1-phosphate <=> Diphosphate + UDP-glucose (R00289, EC 2.7.7.9). Catalysed by UTP--glucose-1-phosphate uridylyltransferase: 127933404, ugp2b (127976412), ugp2a (127949012), 128020909.

[Reaction sequence 3]
Step 1: D-Mannose => D-Mannose 6-phosphate. ATP + D-Mannose <=> ADP + D-Mannose 6-phosphate (R01326, EC 2.7.1.1). Catalysed by hexokinase: 127970613, 127957204, hk2, hkdc1, 128026255.
Step 2: D-Mannose 6-phosphate <=> D-Mannose 1-phosphate (R01818, EC 5.4.2.8). Catalysed by phosphomannomutase: 127942263, 127983523, pmm1 (127952606), 127948839.
Step 3: D-Mannose 1-phosphate <=> GDP-mannose. GTP + D-Mannose 1-phosphate <=> Diphosphate + GDP-mannose (R00885, EC 2.7.7.13). Catalysed by mannose-1-phosphate guanylyltransferase: 127964759, gmppab (127959688), 128015398, gmppb (127988289), 128019669.

[Reaction sequence 4]
Step 1: alpha-D-Galactose => alpha-D-Galactose 1-phosphate. ATP + alpha-D-Galactose <=> ADP + alpha-D-Galactose 1-phosphate (R01092, EC 2.7.1.6). Catalysed by galactokinase: 127968754, 128025412.
Step 2: alpha-D-Galactose 1-phosphate <=> UDP-alpha-D-galactose. UDP-glucose + alpha-D-Galactose 1-phosphate <=> D-Glucose 1-phosphate + UDP-alpha-D-galactose (R00955, EC 2.7.7.12). Catalysed by UDPglucose--hexose-1-phosphate uridylyltransferase: galt (127966284).

[Reaction sequence 5]
Step 1: L-Fucose => L-Fucose 1-phosphate. ATP + L-Fucose <=> ADP + L-Fucose 1-phosphate (R03161, EC 2.7.1.52). Catalysed by fucokinase: 127947456, 128014585.
Step 2: L-Fucose 1-phosphate <=> GDP-L-fucose. GTP + L-Fucose 1-phosphate <=> Diphosphate + GDP-L-fucose (R01951, EC 2.7.7.30). Catalysed by fucose-1-phosphate guanylyltransferase: fpgt (127963836).

[Reaction sequence 6 (genes listed for only part of it)]
Step 1: UDP-glucose => UDP-glucuronate. UDP-glucose + H2O + 2 NAD+ <=> UDP-glucuronate + 2 NADH + 2 H+ (R00286, EC 1.1.1.22). Catalysed by UDPglucose 6-dehydrogenase: 127956693, 127949619.
Step 2: UDP-glucuronate => UDP-D-xylose. UDP-glucuronate <=> UDP-D-xylose + CO2 (R01384, EC 4.1.1.35). Catalysed by UDP-glucuronate decarboxylase: uxs1 (127965060), 128019430.
Step 3: UDP-D-xylose <=> UDP-L-arabinose. Reaction R01473. No gene is listed for this step.

[Further reactions]
- N-Acetyl-alpha-D-galactosamine 1-phosphate <=> UDP-N-acetyl-D-galactosamine. UTP + N-Acetyl-alpha-D-galactosamine 1-phosphate <=> Diphosphate + UDP-N-acetyl-D-galactosamine (R10183, EC 2.7.7.83). Catalysed by UDP-N-acetylglucosamine/UDP-N-acetylgalactosamine diphosphorylase: 127957374, 127960104, uap1, 128007332.
- N-Acetyl-D-glucosamine => N-Acetyl-D-glucosamine 6-phosphate. ATP + N-Acetyl-D-glucosamine <=> ADP + N-Acetyl-D-glucosamine 6-phosphate (R01201, EC 2.7.1.59). Catalysed by N-acetylglucosamine kinase: nagk (127961718).
- D-Fructose 6-phosphate <=> D-Mannose 6-phosphate. D-Mannose 6-phosphate <=> D-Fructose 6-phosphate (R00772, EC 5.3.1.8). Catalysed by mannose-6-phosphate isomerase: mpi (128014554).
- UDP-glucose <=> UDP-alpha-D-galactose (R00291, EC 5.1.3.2). Catalysed by UDP-glucose 4-epimerase: 127933557, 127975887.
- D-Glucuronate => D-Glucuronate 1-phosphate. ATP + D-Glucuronate <=> ADP + D-Glucuronate 1-phosphate (R01476, EC 2.7.1.43). Catalysed by glucuronokinase: gkup (128029248).
- D-Glucosamine 6-phosphate => D-Fructose 6-phosphate. D-Glucosamine 6-phosphate + H2O <=> D-Fructose 6-phosphate + Ammonia (R00765, EC 3.5.99.6). Catalysed by glucosamine-6-phosphate deaminase: gnpda2 (127971668), gnpda1 (127971986), 128027765.
- UDP-N-acetyl-alpha-D-glucosamine => Chitin. UDP-N-acetyl-alpha-D-glucosamine + Chitin <=> UDP + Chitin (R02335, EC 2.4.1.16). Catalysed by chitin synthase: 127970466, 127934102, 127977133, 128026523.
- Chitin => N-Acetyl-D-glucosamine. Chitin + H2O <=> N-Acetyl-D-glucosamine + Chitin (R01206, EC 3.2.1.14). Catalysed by chitinase: 127944200, 127944202, 127967961, 127968441, 127968442, 127968444, 128022347, chia.1 (128022348), 128022827, 128011226, 128011227.
- N-Acetyl-D-glucosamine <=> N-Acetyl-D-mannosamine (R01207, EC 5.1.3.8). Catalysed by N-acylglucosamine 2-epimerase: renbp (127963008).
- N-Acetyl-D-mannosamine => N-Acetyl-D-mannosamine 6-phosphate. ATP + N-Acetyl-D-mannosamine <=> ADP + N-Acetyl-D-mannosamine 6-phosphate (R02705, EC 2.7.1.60). Catalysed by bifunctional UDP-N-acetylglucosamine 2-epimerase / N-acetylmannosamine kinase: 127975837, 127949382.
- N-Acetyl-D-glucosamine 6-phosphate => D-Glucosamine 6-phosphate. N-Acetyl-D-glucosamine 6-phosphate + H2O <=> D-Glucosamine 6-phosphate + Acetate (R02059, EC 3.5.1.25). Catalysed by N-acetylglucosamine-6-phosphate deacetylase: 127952830, amdhd2 (127954149).
- D-Glucosamine => D-Glucosamine 6-phosphate. ATP + D-Glucosamine <=> ADP + D-Glucosamine 6-phosphate (R01961, EC 2.7.1.1). Catalysed by hexokinase: 127970613, 127957204, hk2, hkdc1, 128026255.
- Chitin => Chitobiose. Chitin + H2O <=> Chitobiose + Chitin (R02334, EC 3.2.1.14). Catalysed by chitinase: 127944200, 127944202, 127967961, 127968441, 127968442, 127968444, 128022347, chia.1, 128022827, 128011226, 128011227.
- Chitobiose => N-Acetyl-D-glucosamine. Chitobiose + H2O <=> 2 N-Acetyl-D-glucosamine (R00022, EC 3.2.1.52). Catalysed by hexosaminidase: 127957931, 127947500, 128013728, 128005939.
- alpha-D-Glucose 6-phosphate <=> beta-D-Fructose 6-phosphate (R02740, EC 5.3.1.9). Catalysed by glucose-6-phosphate isomerase: 127947132, gpib (127977664), 128014362.
- alpha-D-Glucose 6-phosphate <=> D-Fructose 6-phosphate (R13199, EC 5.3.1.9). Catalysed by glucose-6-phosphate isomerase: 127947132, gpib, 128014362.
- GDP-L-fucose <=> GDP-4-dehydro-6-deoxy-D-mannose. GDP-L-fucose + NADP+ <=> GDP-4-dehydro-6-deoxy-D-mannose + NADPH + H+ (R05692, EC 1.1.1.271). Catalysed by GDP-L-fucose synthase: 127984037, 127984039, 127938463, 127938465.
- D-Fructose => D-Fructose 6-phosphate. ATP + D-Fructose <=> ADP + D-Fructose 6-phosphate (R00760, EC 2.7.1.1). Catalysed by hexokinase: 127970613, 127957204, hk2, hkdc1, 128026255.
- N-Acetyl-D-galactosamine => N-Acetyl-alpha-D-galactosamine 1-phosphate. N-Acetyl-D-galactosamine + ATP <=> N-Acetyl-alpha-D-galactosamine 1-phosphate + ADP (R08967, EC 2.7.1.157). Catalysed by N-acetylgalactosamine kinase: galk2 (127947047).

[Other genes on the map]
- 127946856: sialic acid synthase-like [K05304; EC 2.5.1.56, 2.5.1.57, 2.5.1.132]
- 127946857: sialic acid synthase-like [K05304; EC 2.5.1.56, 2.5.1.57, 2.5.1.132]
- nansa (127975766): N-acetylneuraminic acid synthase a [K05304; EC 2.5.1.56, 2.5.1.57, 2.5.1.132]
- 127948763: sialic acid synthase-like [K05304; EC 2.5.1.56, 2.5.1.57, 2.5.1.132]
- nanp (127970249): N-acylneuraminate-9-phosphatase [K01097; EC 3.1.3.29]
- 128025955: N-acylneuraminate-9-phosphatase-like [K01097; EC 3.1.3.29]
- 127963889: N-acetylneuraminate lyase [K01639; EC 4.1.3.3]
- 128018773: N-acetylneuraminate lyase-like [K01639; EC 4.1.3.3]
- cmasa (127956849): N-acylneuraminate cytidylyltransferase A isoform X1 [K21749; EC 2.7.7.43, 2.7.7.92]
- 127946851: N-acylneuraminate cytidylyltransferase B-like [K21749; EC 2.7.7.43, 2.7.7.92]
- 127946852: N-acylneuraminate cytidylyltransferase B-like [K21749; EC 2.7.7.43, 2.7.7.92]
- 127979083: cytidine monophosphate-N-acetylneuraminic acid hydroxylase-like isoform X1 [K08080; EC 1.14.18.2]
- cmah (127956500): cytidine monophosphate-N-acetylneuraminic acid hydroxylase [K08080; EC 1.14.18.2]
- 127962488: cytochrome b5 reductase 4 isoform X1 [K00326; EC 1.6.2.2]
- 127968422: NADH-cytochrome b5 reductase 3-like [K00326; EC 1.6.2.2]
- 127976192: NADH-cytochrome b5 reductase 3 [K00326; EC 1.6.2.2]
- 128014128: NADH-cytochrome b5 reductase 2 [K00326; EC 1.6.2.2]
- 128022324: NADH-cytochrome b5 reductase 3-like [K00326; EC 1.6.2.2]
- 127984075: GDP-mannose 4,6 dehydratase isoform X1 [K01711; EC 4.2.1.47]
- 127938782: GDP-mannose 4,6 dehydratase-like isoform X1 [K01711; EC 4.2.1.47]

[Compounds on the reference map, across all species]
UDP-glucose; D-Glucose; UDP-N-acetyl-alpha-D-glucosamine; UDP-alpha-D-galactose; D-Fructose 6-phosphate; D-Fructose; GDP-mannose; D-Glucose 1-phosphate; CMP-N-acetylneuraminate; N-Acetyl-D-glucosamine; D-Mannose; UDP-glucuronate; D-Xylose; UDP-D-xylose; D-Glucuronate; UDP-N-acetyl-D-galactosamine; D-Arabinose; L-Arabinose; alpha-D-Glucose; N-Acetylneuraminate; D-Mannose 6-phosphate; GDP-L-fucose; D-Glucosamine; D-Galacturonate; D-Glucosamine 6-phosphate; N-Acetyl-D-glucosamine 6-phosphate; GDP-glucose; alpha-D-Galactose 1-phosphate; Chitin; ADP-glucose; CDP-glucose; UDP-D-galacturonate; D-Mannose 1-phosphate; N-Acetyl-D-mannosamine; alpha-D-Glucose 6-phosphate; Pectin; Chitosan; UDP-L-arabinose; GDP-D-mannuronate; alpha-D-Galactose; Ferricytochrome b5; Ferrocytochrome b5; L-Fucose; UDP-N-acetylmuramate; N-Acetyl-D-galactosamine; UDP-N-acetyl-D-mannosamine; CDP-4-dehydro-6-deoxy-D-glucose; GDP-4-dehydro-6-deoxy-D-mannose; UDP-apiose; Chitobiose; CDP-abequose; UDP-L-rhamnose; GDP-L-galactose; 1,4-beta-D-Xylan; Arabinan; N-Acetylmuramate; GDP-6-deoxy-D-talose; L-Fucose 1-phosphate; GDP-6-deoxy-D-mannose; N-Glycoloyl-neuraminate; CDP-3,6-dideoxy-D-glucose; CDP-3,6-dideoxy-D-mannose; CMP-N-glycoloylneuraminate; UDP-alpha-D-galactofuranose; beta-L-Arabinose 1-phosphate; 1-Phospho-alpha-D-galacturonate; UDP-4-dehydro-6-deoxy-D-glucose; N-Acetyl-D-mannosamine 6-phosphate; CDP-4-dehydro-3,6-dideoxy-D-glucose; N-Acetyl-alpha-D-glucosamine 1-phosphate; UDP-N-acetyl-2-amino-2-deoxy-D-glucuronate; UDP-2-acetamido-4-dehydro-2,6-dideoxyglucose; UDP-2-acetamido-4-amino-2,4,6-trideoxy-alpha-D-glucose; UDP-N-acetyl-3-(1-carboxyvinyl)-D-glucosamine; D-Glucuronate 1-phosphate; D-Glucosaminide; alpha-D-Glucosamine 1-phosphate; UDP-N-acetyl-D-mannosaminouronate; N-Acetylneuraminate 9-phosphate; D-Galactosamine 6-phosphate; UDP-6-sulfoquinovose; UDP-N-acetyl-D-galactosaminuronic acid; GDP-L-gulose; UDP-L-Ara4N; UDP-L-Ara4FN; UDP-L-Ara4O; Undecaprenyl phosphate alpha-L-Ara4FN; Undecaprenyl phosphate alpha-L-Ara4N; alpha-D-Arabinopyranose 1-phosphate; N-Acetylmuramic acid 6-phosphate; GDP-D-arabinopyranose; CDP-4-dehydro-3,6-dideoxy-D-glucose epimer; CDP-ascarylose; UDP-4-keto-rhamnose; N-Acetyl-alpha-D-galactosamine 1-phosphate; UDP-L-arabinofuranose; UDP-2,3-diacetamido-2,3-dideoxy-alpha-D-glucuronate; UDP-2,3-diacetamido-2,3-dideoxy-alpha-D-mannuronate; 1,6-Anhydro-N-acetyl-beta-muramate; UDP-2-acetamido-2,6-dideoxy-beta-L-arabino-hexos-4-ulose; UDP-4-amino-4,6-dideoxy-N-acetyl-beta-L-altrosamine; UDP-2,4-bis(acetamido)-2,4,6-trideoxy-beta-L-altropyranose; 2,4-Bis(acetamido)-2,4,6-trideoxy-beta-L-altropyranose; Pseudaminic acid; CMP-pseudaminic acid; UDP-N,N'-diacetylbacillosamine; UDP-2-acetamido-3-amino-2,3-dideoxy-alpha-D-glucuronate; UDP-2-acetamido-2-deoxy-alpha-D-ribo-hex-3-uluronate; N,N'-Diacetyllegionaminate; CMP-N,N'-diacetyllegionaminate; 2,4-Diacetamido-2,4,6-trideoxy-D-mannopyranose; GDP-4-amino-4,6-dideoxy-alpha-D-mannose; GDP-4-acetamido-4,6-dideoxy-alpha-D-mannose; 3-Deoxy-D-glycero-D-galacto-non-2-ulopyranosonate; N-Acetylmuramic acid alpha-1-phosphate; 3-Deoxy-D-glycero-D-galacto-non-2-ulopyranosonate 9-phosphate; CMP-3-deoxy-D-glycero-D-galacto-non-2-ulopyranosonate; alpha-D-Galactosamine 1-phosphate; UDP-N-acetyl-alpha-D-xylosamine

The pathway described above: Amino sugar and nucleotide sugar metabolism - Carassius gibelio (silver crucian carp)
KEGG pathway cgib00520
Class: Metabolism > Carbohydrate metabolism

[Modules complete in this genome]
- UDP-Glc biosynthesis, Glc => UDP-Glc (M00549)
- UDP-Gal biosynthesis, Gal => UDP-Gal (M00554)
- UDP-GlcNAc biosynthesis, eukaryotes, Fru-6P => UDP-GlcNAc (M00892)
- UDP-GlcNAc biosynthesis, GlcNAc => UDP-GlcNAc (M01003)
- GDP-Man biosynthesis, Man => GDP-Man (M01015)
- GDP-L-Fuc biosynthesis, L-Fuc => GDP-L-Fuc (M01001)
- GDP-Man biosynthesis, Fru-6P => GDP-Man (M01000)

[Related pathways]
- Glycolysis / Gluconeogenesis; Pentose and glucuronate interconversions; Fructose and mannose metabolism; Galactose metabolism; Ascorbate and aldarate metabolism; Starch and sucrose metabolism; N-Glycan biosynthesis; Neomycin, kanamycin and gentamicin biosynthesis
